Organism: Punica granatum
Source: MapMan bin assignment (PLAZA 5.0)

Genes assigned to this bin (2):
- PGR083G1010
- PGR119G1252

MapMan bin: Protein homeostasis > ubiquitin-proteasome system > 26S proteasome > 19S regulatory particle > ATPase components > regulatory component RPT1
Identifier: 19.2.5.2.1.1
Parent bin: Protein homeostasis > ubiquitin-proteasome system > 26S proteasome > 19S regulatory particle > ATPase components
